Organism: Brassica oleracea
Source: MapMan bin assignment (PLAZA 5.0)

Genes assigned to this bin (7):
BolC7t44006H, BolC9t56056H, BolC7t44005H, BolC7t44001H, BolC7t42385H, BolC3t19588H, BolC7t44003H

MapMan bin: Cell cycle organisation > cytokinesis > preprophase microtubule organization > TON1-TRM-PP2A (TTP) preprophase band formation complex > scaffolding component PP2A-phosphatase
Identifier: 13.4.1.2.4
Parent bin: Cell cycle organisation > cytokinesis > preprophase microtubule organization > TON1-TRM-PP2A (TTP) preprophase band formation complex
